One subsystem of EMBL GEMs Erwinia oleae DAPP PG531, a genome-scale metabolic model of Erwinia oleae DAPP PG531: 4 reactions and 1 gene.
The model file names no subsystems; reactions are grouped by the subsystem or pathway that their identifiers have in BiGG, VMH, KEGG or MetaCyc, so a group may be only a fragment of its pathway.

1. 3 Hydroxyacyl ACPCoA Transacylase
   (R)-3-Hydroxydodecanoyl-[acyl-carrier protein] + CoA ⇌ Acyl carrier protein + (R)-3-Hydroxydodecanoyl-CoA  (cytosol)

2. 3 Hydroxyacyl ACPCoA Transacylase
   (R)-3-Hydroxyhexanoyl-[acyl-carrier protein] + CoA ⇌ Acyl carrier protein + (R)-Hydroxyhexanoyl-CoA  (cytosol)

3. 3R  3 Hydroxyacyl CoANADP oxidoreductase, EC 1.1.1.36
   3-Oxohexanoyl-CoA + H+ + NADPH ⇌ NADP+ + (R)-Hydroxyhexanoyl-CoA  (cytosol)
   Genes: WP_034945471.1

4. R  Hydroxyacyl CoANADP oxidoreductase
   3-Oxododecanoyl-CoA + H+ + NADPH ⇌ NADP+ + (R)-3-Hydroxydodecanoyl-CoA  (cytosol)
   Genes: WP_034945471.1

Subsystem: PHAs Metabolism